Organism: Homo sapiens
Evidence: text mining, prediction, high-throughput screens or automatic expansion of pathway diagrams; not curated as such by hand

Text-mined or predicted regulation:
1. Transcription factors without a cited paper, each regulates transcription of [this gene product]: FOS, SOX2 [PAZAR, DoRothEA confidence D]

Intercellular roles and location: intracellular

Target: FAM170B
Identifier: A6NMN3
Protein name: Protein FAM170B